# Fat digestion and absorption - Ictidomys tridecemlineatus (thirteen-lined ground squirrel)
KEGG pathway iti04975
Organism: Ictidomys tridecemlineatus (thirteen-lined ground squirrel) (Eukaryotes > Animals > Mammals > Rodents)
Projected from a reference pathway through KEGG orthologs, so not all of it need apply to this organism.
Class: Organismal Systems > Digestive system

Fat is an important energy source from food. More than 95% of dietary fat is long-chain triacylglycerols (TAG), the remaining being phospholipids (4.5%) and sterols. In the small intestine lumen, dietary TAG is hydrolyzed to fatty acids (FA) and monoacylglycerols (MAG) by pancreatic lipase. These products are then emulsified with the help of phospholipids (PL) and bile acids (BA) present in bile to form micelles. Free FAs and MAGs are taken up by the enterocyte where they are rapidly resynthesized in endoplasmic reticulum (ER) to form TAG. PLs from the diet as well as bile - mainly LPA - too are absorbed by the enterocyte and are acylated to form phosphatidic acid (PA), which is also converted into TAG. Absorbed cholesterol (CL) is acylated to cholesterol esters (CE). Within the ER, TAG joins CE and apolipoprotein B (ApoB) to form chylomicrons that enter circulation through the lymph.

[Interactions and regulation (reference wiring, genes placed by orthology)]
- Key: -> activation, -| inhibition, => induced expression, =| repressed expression, --- binding, -+- dissociation, ..> indirect effect, -/- lost interaction, ... state change.
- Fabp2 --- Fatty acid
- Fabp1 --- Fatty acid

[Genes]
- Acat2 (101964363): acetyl-CoA acetyltransferase, cytosolic [K00626; EC 2.3.1.9]
- Acat1 (101975044): acetyl-CoA acetyltransferase, mitochondrial [K00626; EC 2.3.1.9]
- Pla2g1b (101955131): phospholipase A2 [K01047; EC 3.1.1.4]
- 101960864: secretory phospholipase A2 [K01047; EC 3.1.1.4]
- Pla2g12a (101972308): group XIIA secretory phospholipase A2 [K01047; EC 3.1.1.4]
- Pla2g12b (101973527): group XIIB secretory phospholipase A2-like protein isoform X1 [K01047; EC 3.1.1.4]
- Pla2g3 (101973693): group 3 secretory phospholipase A2 [K01047; EC 3.1.1.4]
- Pla2g2f (101975825): secretory phospholipase A2 [K01047; EC 3.1.1.4]
- Pla2g2c (101976106): secretory phospholipase A2 [K01047; EC 3.1.1.4]
- Pla2g2a (101977048): phospholipase A2, membrane associated [K01047; EC 3.1.1.4]
- Pla2g5 (101977331): phospholipase A2 group V isoform X3 [K01047; EC 3.1.1.4]
- Pla2g2d (101977604): group IID secretory phospholipase A2 [K01047; EC 3.1.1.4]
- Plpp3 (101957432): phospholipid phosphatase 3 [K01080; EC 3.1.3.4, 3.1.3.113, 3.1.3.114, 3.1.3.115]
- Plpp1 (101960063): phospholipid phosphatase 1 isoform X2 [K01080; EC 3.1.3.4, 3.1.3.113, 3.1.3.114, 3.1.3.115]
- Plpp2 (101968154): phospholipid phosphatase 2 isoform X2 [K01080; EC 3.1.3.4, 3.1.3.113, 3.1.3.114, 3.1.3.115]
- Abca1 (101977295): ATP-binding cassette, subfamily A (ABC1), member 1 [K05641]
- Abcg5 (101955777): ATP-binding cassette, subfamily G (WHITE), member 5 (sterolin 1) [K05683]
- Abcg8 (101955485): ATP-binding cassette, subfamily G (WHITE), member 8 (sterolin 2) [K05684]
- Cd36 (101961032): platelet glycoprotein 4 [K06259]
- Slc27a1 (101970184): solute carrier family 27 (fatty acid transporter), member 1/4 [K08745; EC 6.2.1.-]
- Fabp1 (101965201): fatty acid-binding protein 1, liver [K08750]
- Fabp2 (101955758): fatty acid-binding protein 2, intestinal [K08751]
- Apoa1 (101975323): apolipoprotein A-I [K08757]
- Apoa4 (101974765): apolipoprotein A-IV [K08760]
- Dgat1 (101976287): diacylglycerol O-acyltransferase 1 isoform X4 [K11155; EC 2.3.1.20, 2.3.1.75, 2.3.1.76]
- Dgat2 (101959140): diacylglycerol O-acyltransferase 2 isoform X1 [K11160; EC 2.3.1.20, 2.3.1.75]
- Cel (101966871): bile salt-activated lipase [K12298; EC 3.1.1.3, 3.1.1.13]
- Agpat1 (101974047): 1-acyl-sn-glycerol-3-phosphate acyltransferase alpha [K13509; EC 2.3.1.51]
- Agpat2 (101978238): 1-acyl-sn-glycerol-3-phosphate acyltransferase beta isoform X1 [K13509; EC 2.3.1.51]
- Scarb1 (101972687): scavenger receptor class B, member 1 [K13885]
- 101954791: pancreatic triacylglycerol lipase [K14073; EC 3.1.1.3]
- 101971467: pancreatic triacylglycerol lipase [K14073; EC 3.1.1.3]
- Pnliprp1 (101971183): inactive pancreatic lipase-related protein 1 [K14074; EC 3.1.1.3]
- 101971765: pancreatic lipase-related protein 2 [K14075; EC 3.1.1.3]
- Lipf (101956326): gastric triacylglycerol lipase [K14452; EC 3.1.1.3]
- 101962681: aspartate aminotransferase, mitochondrial [K14455; EC 2.6.1.1]
- Mogat3 (101958961): 2-acylglycerol O-acyltransferase 3 isoform X1 [K14456; EC 2.3.1.20, 2.3.1.22]
- Mogat2 (101958854): 2-acylglycerol O-acyltransferase 2 isoform X2 [K14457; EC 2.3.1.22]
- 101959249: 2-acylglycerol O-acyltransferase 2 [K14457; EC 2.3.1.22]
- Clps (101966377): colipase [K14460]
- Npc1l1 (101959672): Niemann-Pick C1-like protein 1 [K14461]
- Apob (101954430): apolipoprotein B [K14462]
- Mttp (101968913): microsomal triglyceride transfer protein large subunit [K14463]
